Base excision repair - Furfurilactobacillus rossiae
KEGG pathway lros03410
Organism: Furfurilactobacillus rossiae (Prokaryotes > Bacteria > Bacilli > Furfurilactobacillus)
The steps and any description are KEGG's general ones. This genome's genes are matched to them by orthology.
Only part of this genome's gene assignments is listed here.
Class: Genetic Information Processing > Replication and repair

Base excision repair (BER) is the predominant DNA damage repair pathway for the processing of small base lesions, derived from oxidation and alkylation damages. BER is normally defined as DNA repair initiated by lesion-specific DNA glycosylases and completed by either of the two sub-pathways: short-patch BER where only one nucleotide is replaced and long-patch BER where 2-13 nucleotides are replaced. Each sub-pathway of BER relies on the formation of protein complexes that assemble at the site of the DNA lesion and facilitate repair in a coordinated fashion. This process of complex formation appears to provide an increase in specificity and efficiency to the BER pathway, thereby facilitating the maintenance of genome integrity by preventing the accumulation of highly toxic repair intermediates.

## Genes
- LROSL1_1870: Exodeoxyribonuclease III [K01142; EC 3.1.11.2]
- LROSL1_1365: Endonuclease IV [K01151; EC 3.1.21.2]
- LROSL1_0965: DNA-3-methyladenine glycosylase [K01246; EC 3.2.2.20]
- LROSL1_1256: DNA-3-methyladenine glycosylase [K01246; EC 3.2.2.20]
- LROSL1_1798: DNA-3-methyladenine glycosylase [K01246; EC 3.2.2.20]
- LROSL1_0854: DNA ligase [K01972; EC 6.5.1.2]
- LROSL1_1042: DNA polymerase I [K02335; EC 2.7.7.7]
- LROSL1_0392: A-G-specific adenine glycosylase [K03575; EC 3.2.2.31]
- LROSL1_1875: Uracil-DNA glycosylase family [K03648; EC 3.2.2.27]
- LROSL1_0887: DNA-3-methyladenine glycosylase II [K03652; EC 3.2.2.21]
- LROSL1_1419: Single-stranded-DNA-specific exonuclease RecJ [K07462; EC 3.1.-.-]
- LROSL1_1043: Formamidopyrimidine-DNA glycosylase [K10563; EC 3.2.2.23, 4.2.99.18]
- LROSL1_0504: Endonuclease III [K10773; EC 3.2.2.-, 4.2.99.18]
- LROSL1_0378: hypothetical protein [K21929; EC 3.2.2.27]
